Cell wall organisation > cellulose > cellulose synthase complex (CSC) > microtubule-dependent CSC insertion > regulatory protein (CSI)
Setaria italica, MapMan bin assignment (PLAZA 5.0)

Identifier: 21.1.1.4.2
Parent bin: Cell wall organisation > cellulose > cellulose synthase complex (CSC) > microtubule-dependent CSC insertion

Genes assigned to this bin (2):
- Seita.4G093800
- Seita.8G060500
